Spermidine biosynthesis in Halorientalis persicus

Class: Amine and polyamine biosynthesis. Proteins placed by automatic annotation (unreviewed entries).

Sub-pathway: spermidine from putrescine
Step 1 of 1: spermidine synthase (EC 2.5.1.16). Genes: speE (SAMN05216388_1001380, A0A1H8DVL4)
  S-adenosyl 3-(methylsulfanyl)propylamine + putrescine = S-methyl-5'-thioadenosine + spermidine + H(+) [RHEA:12721]
